# Coenzyme metabolism > coenzyme A biosynthesis > dephospho-coenzyme A kinase

Organism: Selaginella moellendorffii
Source: MapMan bin assignment (PLAZA 5.0)

Genes assigned to this bin (1):
- SMO144G0118

Identifier: 7.4.6
Parent bin: Coenzyme metabolism > coenzyme A biosynthesis
